Organism: Amborella trichopoda
Source: MapMan bin assignment (PLAZA 5.0)

Component (2):
ATR1136G132, ATR1136G152

Component (1):
ATR0796G058

MapMan bin: DNA damage response > mismatch repair (MMR) > MLH1-PMS1 heterodimer
Identifier: 14.7.2
Parent bin: DNA damage response > mismatch repair (MMR)
Child terms with annotated genes: DNA damage response > mismatch repair (MMR) > MLH1-PMS1 heterodimer > component MLH1 (2); DNA damage response > mismatch repair (MMR) > MLH1-PMS1 heterodimer > component PMS1 (1)
